Organism: Streptomyces vinaceus. Proteins placed by automatic annotation (unreviewed entries).

Sub-pathway: iminoaspartate from L-aspartate (oxidase route)
Step 1 of 1: L-aspartate oxidase (EC 1.4.3.16). Genes: CP980_15280 (A0A5J6J615)
  L-aspartate + O2 = iminosuccinate + H2O2 [RHEA:25876]

Sub-pathway: nicotinate D-ribonucleotide from nicotinate
Step 1 of 1: nicotinate phosphoribosyltransferase (EC 6.3.4.21). Genes: CP980_21035 (A0A5J6JHA9)
  5-phospho-alpha-D-ribose 1-diphosphate + nicotinate + ATP + H2O = nicotinate beta-D-ribonucleotide + ADP + phosphate + diphosphate [RHEA:36163]

Sub-pathway: quinolinate from L-kynurenine
Step 2 of 3: kynureninase (EC 3.7.1.3). Genes: kynU (CP980_16050, A0A5J6J6C8)
  3-hydroxy-L-kynurenine + H2O = 3-hydroxyanthranilate + L-alanine + H(+) [RHEA:25143]
  L-kynurenine + H2O = anthranilate + L-alanine + H(+) [RHEA:16813]

Sub-pathway: quinolinate from iminoaspartate
Step 1 of 1: quinolinate synthase (EC 2.5.1.72). Genes: nadA (CP980_24040, A0A5J6J987)
  iminosuccinate + dihydroxyacetone phosphate = quinolinate + phosphate + 2 H2O + H(+) [RHEA:25888]

Sub-pathway: nicotinate D-ribonucleotide from quinolinate
Step 1 of 1: nicotinate-nucleotide diphosphorylase (carboxylating) (EC 2.4.2.19). Genes: CP980_15285 (A0A5J6J9K7)
  nicotinate beta-D-ribonucleotide + CO2 + diphosphate = quinolinate + 5-phospho-alpha-D-ribose 1-diphosphate + 2 H(+) [RHEA:12733]

Sub-pathway: deamido-NAD(+) from nicotinate D-ribonucleotide
Step 1 of 1: nicotinate-nucleotide adenylyltransferase (EC 2.7.7.18). Genes: nadD (CP980_22355, A0A5J6J9I3)
  nicotinate beta-D-ribonucleotide + ATP + H(+) = deamido-NAD(+) + diphosphate [RHEA:22860]

Sub-pathway: NAD(+) from deamido-NAD(+) (L-Gln route)
Step 1 of 1: NAD(+) synthase (glutamine-hydrolyzing) (EC 6.3.5.1). Genes: nadE (CP980_23580, A0A5J6JGB8)
  deamido-NAD(+) + L-glutamine + ATP + H2O = L-glutamate + AMP + diphosphate + NAD(+) + H(+) [RHEA:24384]

Sub-pathway: NAD(+) from deamido-NAD(+) (ammonia route)
Step 1 of 1: NAD(+) synthase (EC 6.3.1.5). Genes: nadE (CP980_31355, A0A5J6JEL4)
  deamido-NAD(+) + NH4(+) + ATP = AMP + diphosphate + NAD(+) + H(+) [RHEA:21188]

Pathway: NAD(+) biosynthesis (cofactor biosynthesis) in Streptomyces vinaceus.
